Glycogen biosynthesis in Aspergillus sydowii CBS 593.65

Class: Glycan biosynthesis. Proteins placed by automatic annotation (unreviewed entries).

Member: glycogen(starch) synthase (EC 2.4.1.11). Genes: ASPSYDRAFT_1150907 (A0A1L9TB35)
  [(1->4)-alpha-D-glucosyl](n) + UDP-alpha-D-glucose = [(1->4)-alpha-D-glucosyl](n+1) + UDP + H(+) [RHEA:18549]
Other members. Genes: ASPSYDRAFT_207051 (A0A1L9TAX8), ASPSYDRAFT_26802 (A0A1L9TZJ3)
